Organism: Solanum tuberosum
Source: MapMan bin assignment (PLAZA 5.0)

Genes assigned to this bin (2):
- LOC102597993 (mediator of RNA polymerase II transcription subunit 31)
- PGSC0003DMG401008332

MapMan bin: RNA biosynthesis > RNA polymerase II-dependent transcription > transcription co-activation > MEDIATOR complex > middle module > component MED31
Identifier: 15.3.4.4.2.6
Parent bin: RNA biosynthesis > RNA polymerase II-dependent transcription > transcription co-activation > MEDIATOR complex > middle module
